Tetrahydrofolate interconversion in Piprites chloris

Class: One-carbon metabolism. Proteins placed by automatic annotation (unreviewed entries).

Member: glycine hydroxymethyltransferase (EC 2.1.2.1). Genes: Shmt1 (PIPCHL_R13742, A0A7L0ITE4)
  (6R)-5,10-methylene-5,6,7,8-tetrahydrofolate + glycine + H2O = (6S)-5,6,7,8-tetrahydrofolate + L-serine [RHEA:15481]
Member: methylenetetrahydrofolate reductase (NADPH) (EC 1.5.1.53); methylenetetrahydrofolate reductase [NAD(P)H] (EC 1.5.1.20). Genes: Mthfr (PIPCHL_R12498, A0A7L0J1A2)
  (6S)-5-methyl-5,6,7,8-tetrahydrofolate + NADP(+) = (6R)-5,10-methylene-5,6,7,8-tetrahydrofolate + NADPH + H(+) [RHEA:19817]
Member: formate--tetrahydrofolate ligase (EC 6.3.4.3). Genes: Mthfd1l (PIPCHL_R13066, A0A7L0J0T1)
  (6S)-5,6,7,8-tetrahydrofolate + formate + ATP = (6R)-10-formyltetrahydrofolate + ADP + phosphate [RHEA:20221]
Member: methenyltetrahydrofolate cyclohydrolase (EC 3.5.4.9); formate--tetrahydrofolate ligase (EC 6.3.4.3). Genes: Mthfd1 (PIPCHL_R14392, A0A7L0J0K1)
  (6R)-5,10-methenyltetrahydrofolate + H2O = (6R)-10-formyltetrahydrofolate + H(+) [RHEA:23700]
  (6S)-5,6,7,8-tetrahydrofolate + formate + ATP = (6R)-10-formyltetrahydrofolate + ADP + phosphate [RHEA:20221]
Other members. Genes: Shmt2 (PIPCHL_R08898, A0A7L0JEX6)
